Organism: Trinickia terrae. Proteins placed by automatic annotation (unreviewed entries).

Member: 6-carboxytetrahydropterin synthase (EC 4.1.2.50). Genes: queD (FAZ69_24310, A0A4U1HQA8)
  7,8-dihydroneopterin 3'-triphosphate + H2O = 6-carboxy-5,6,7,8-tetrahydropterin + triphosphate + acetaldehyde + 2 H(+) [RHEA:27966]
Member: 7-carboxy-7-deazaguanine synthase (EC 4.3.99.3). Genes: queE (FAZ69_24305, A0A4U1HV42)
  6-carboxy-5,6,7,8-tetrahydropterin + H(+) = 7-carboxy-7-carbaguanine + NH4(+) [RHEA:27974]
Member: 7-cyano-7-deazaguanine synthase (EC 6.3.4.20). Genes: queC (FAZ69_24300, A0A4U1HT45)
  7-carboxy-7-carbaguanine + NH4(+) + 2 ATP = 7-cyano-7-carbaguanine + 2 AMP + 2 diphosphate + 2 H(+) [RHEA:27982]

Pathway: 7-cyano-7-deazaguanine biosynthesis (purine metabolism) in Trinickia terrae.
